Organism: Zea mays
Source: MapMan bin assignment (MapMan store resource 537)

Genes assigned to this bin (2):
- LOC100286122 (ubiquitin ligase protein COP1)
- LOC100279342 (E3 ubiquitin-protein ligase COP1)

MapMan bin: Protein homeostasis > ubiquitin-proteasome system > ubiquitin-fold protein conjugation > Cullin-based ubiquitylation complexes > CUL4-DDB1 E3 ubiquitin ligase complexes > substrate adaptor activities > COP1-SPA substrate adaptor subcomplex > component COP1
Identifier: 19.2.2.8.3.4.4.1
Parent bin: Protein homeostasis > ubiquitin-proteasome system > ubiquitin-fold protein conjugation > Cullin-based ubiquitylation complexes > CUL4-DDB1 E3 ubiquitin ligase complexes > substrate adaptor activities > COP1-SPA substrate adaptor subcomplex
